CoA synthesis in Dorea longicatena ERR1203969
Subsystem of AGORA2 Dorea longicatena ERR1203969, a genome-scale metabolic model of Dorea longicatena ERR1203969, version 2.01. It holds 10 reactions and 8 genes.

1. acyl-carrier protein synthase, EC 2.7.8.7
   apoprotein + CoA -> acyl carrier protein + H+ + adenosine 3,5-bismonophosphate(4-)  (cytosol)

2. 3-methyl-2-oxobutanoate hydroxymethyltransferase, EC 2.1.2.11
   3-methyl-2-oxobutanoate + H2O + 5,10-Methylenetetrahydrofolate -> 2-Dehydropantoate + 5,6,7,8-Tetrahydrofolate  (cytosol)

3. 2 dehydropantoate 2 reductase, EC 1.1.1.169
   2-Dehydropantoate + H+ + NADPH <-> NADP+ + (R)-Pantoate  (cytosol)
   Genes: ERR1203969.contigs.RAST.CDS.2046 or (ERR1203969.contigs.RAST.CDS.1608 or ERR1203969.contigs.RAST.CDS.559)

4. pantothenate synthase, EC 6.3.2.1
   beta-alanine + ATP + (R)-Pantoate -> AMP + H+ + (R)-Pantothenate + Diphosphate  (cytosol)
   Genes: ERR1203969.contigs.RAST.CDS.40

5. Pantothenate Kinase, EC 2.7.1.33
   ATP + (R)-Pantothenate -> D-4-Phosphopantothenate + ADP + H+  (cytosol)
   Genes: ERR1203969.contigs.RAST.CDS.1331

6. Phosphopantothenate-Cysteine Ligase, EC 6.3.2.-, 6.3.2.5
   D-4-Phosphopantothenate + ATP + L-cysteine -> N-((R)-4-Phosphopantothenoyl)-L-cysteine + AMP + H+ + Diphosphate  (cytosol)
   Genes: ERR1203969.contigs.RAST.CDS.1691

7. Phosphopantothenoylcysteine Decarboxylase, EC 4.1.1.36
   N-((R)-4-Phosphopantothenoyl)-L-cysteine + H+ -> CO2 + Pantetheine 4-phosphate  (cytosol)
   Genes: ERR1203969.contigs.RAST.CDS.1691 and ERR1203969.contigs.RAST.CDS.1691

8. Phosphopantetheine Adenylyltransferase (Ec 2.7.7.3)
   ATP + H+ + Pantetheine 4-phosphate -> Dephospho-CoA + Diphosphate  (cytosol)
   Genes: ERR1203969.contigs.RAST.CDS.1993

9. Dephospho Coenzyme A Kinase, EC 2.7.1.24
   ATP + Dephospho-CoA -> ADP + CoA + H+  (cytosol)
   Genes: ERR1203969.contigs.RAST.CDS.1192

10. (R)-4-Phosphopantothenate:L-Cysteine Ligase Ec:6.3.2.5
   D-4-Phosphopantothenate + CTP + L-cysteine -> N-((R)-4-Phosphopantothenoyl)-L-cysteine + CMP + H+ + Diphosphate  (cytosol)
   Genes: ERR1203969.contigs.RAST.CDS.1691